Pentose and glucuronate interconversions in Tsukamurella conjunctivitidis
Subsystem of 2592068.3 (emmamglass/ProbioticsAndWomensHealth), a genome-scale metabolic model of Tsukamurella conjunctivitidis. It holds 12 reactions and 23 genes.
The model file names no subsystems; reactions are grouped by the subsystem or pathway that their identifiers have in BiGG, VMH, KEGG or MetaCyc, so a group may be only a fragment of its pathway.
Identifiers like plat:C6W10_20665 are KEGG genes, often of other species, which seem to stand in for this genome's matching genes.

reaction | equation | compartment | EC | gene rule | PMID
2,3-cis-polyol(DPN) dehydrogenase (C3-5) | Xylitol + NAD <-> D-Lyxulose + NADH + H+ | cytosol | 1.1.1.9 | plat:C6W10_20665 or tsm:ASU32_13335 or actz:CWT12_05870 | -
Xylulokinase | ATP + D-Lyxulose <-> D-Xylulose5-phosphate + ADP + H+ | cytosol | 2.7.1.17 | aaci:ASQ49_03300 or tsm:ASU32_13325 | -
D-Mannonate:NAD+ 5-oxidoreductase | D-Mannonate + NAD <-> D-Fructuronate + NADH + H+ | cytosol | 1.1.1.57 | actt:DDD63_06295 | -
2,5-dioxopentanoate:NADP+ 5-oxidoreductase | 2,5-Dioxopentanoate + H2O + NADP <-> NADPH + 2-Oxoglutarate + 2 H+ | cytosol | 1.2.1.26, 1.2.1.3 | tsm:ASU32_21110 or sld:T261_0279 or fal:FRAAL0200 or lne:FZC33_20195 | -
GALU | UTP + Glucose-1-phosphate <-> PPi + UDP-glucose | cytosol | 2.7.7.9 | tsm:ASU32_05125 or dao:Desac_2149 | -
D-Altronate:NAD+ 3-oxidoreductase | D-Altronate + NAD <-> D-Tagaturonate + NADH + H+ | cytosol | 1.1.1.58 | sbu:SpiBuddy_3010 | -
D-xylose:NADP+ 1-oxidoreductase | beta-D-Xylose + NADP <-> D-Xylonolactone + NADPH + H+ | cytosol | 1.1.1.179 | arq:BWQ92_09100 | -
D-xylose:NAD+ 1-oxidoreductase | NAD + beta-D-Xylose <-> NADH + H+ + D-Xylonolactone | cytosol | 1.1.1.121 | arq:BWQ92_09100 | -
D-mannonate hydro-lyase | D-Mannonate -> H2O + 2-keto-3-deoxygluconate | cytosol | 4.2.1.8 | avu:BK816_04040 | -
2-Dehydro-3-deoxy-D-gluconate:NAD+ 5-oxidoreductase | NAD + 2-keto-3-deoxygluconate <-> 2,5-Diketo-3-deoxy-D-gluconate + NADH + H+ | cytosol | 1.1.1.125, 1.1.1.127 | ndp:E2C04_03265 or sld:T261_3450 or malg:MALG_00190 or sok:D0B54_11800 or kbs:EPA93_17520 or now:GBF35_26585 | -
ATP:D-ribulose 5-phosphotransferase | alpha-D-Ribulose + ATP <-> ADP + H+ + D-Ribulose5-phosphate | cytosol | 2.7.1.16 | lpl:lp_3556 or pfre:RM25_2118 | -
ATP:L-ribulose 5-phosphotransferase | L-Ribulose + ATP <-> L-ribulose-5-phosphate + ADP + H+ | cytosol | 2.7.1.16 | lpl:lp_3556 or pfre:RM25_2118 | -

Genes: plat:C6W10_20665, tsm:ASU32_13335, actz:CWT12_05870, actt:DDD63_06295, tsm:ASU32_21110, sld:T261_0279, fal:FRAAL0200, lne:FZC33_20195, aaci:ASQ49_03300, tsm:ASU32_13325, ndp:E2C04_03265, sld:T261_3450, malg:MALG_00190, sok:D0B54_11800, kbs:EPA93_17520, now:GBF35_26585, tsm:ASU32_05125, dao:Desac_2149, sbu:SpiBuddy_3010, arq:BWQ92_09100, avu:BK816_04040, lpl:lp_3556, pfre:RM25_2118